MapMan bin: Protein biosynthesis > organelle machinery > plastidial ribosome biogenesis > large ribosomal subunit proteome > component bL9c
Species: Solanum lycopersicum
Database: MapMan bin assignment (MapMan store resource 539)
Identifier: 17.6.2.2.7
Parent bin: Protein biosynthesis > organelle machinery > plastidial ribosome biogenesis > large ribosomal subunit proteome

Genes assigned to this bin (1):
- LOC101262888 (large ribosomal subunit protein bL9c)
